# Phytohormone action > signalling peptides > CRP (cysteine-rich-peptide) category > EPF/EPFL-peptide activity > EPF/EPFL-precursor polypeptide

Organism: Salvia bowleyana
Source: MapMan bin assignment (PLAZA 5.0)

Genes assigned to this bin (15):
- SalBow2G0144
- SalBow7G1139
- SalBow6G6427
- SalBow3G1625
- SalBow6G1965
- SalBow2G0627
- SalBow6G0519
- SalBow2G1140
- SalBow5G5405
- SalBow3G1841
- SalBow3G3420
- SalBow2G2996
- SalBow7G0681
- SalBow1G2579
- SalBow6G3514

Identifier: 11.10.2.3.1
Parent bin: Phytohormone action > signalling peptides > CRP (cysteine-rich-peptide) category > EPF/EPFL-peptide activity
